# Protein homeostasis > proteolysis > metallopeptidase activities > FtsH endopeptidase activities > FtsH plastidial protease complexes

Organism: Brassica oleracea
Source: MapMan bin assignment (PLAZA 5.0)

Protein homeostasis > proteolysis > metallopeptidase activities > FtsH endopeptidase activities > FtsH plastidial protease complexes > component FtsH1/2/5/6/8 (5):
BolC4t23486H BolC5t29241H BolC6t39196H BolC8t47052H BolC9t59025H

Protein homeostasis > proteolysis > metallopeptidase activities > FtsH endopeptidase activities > FtsH plastidial protease complexes > component FtsH7/9 (2):
BolC3t19414H, BolC9t57960H

Identifier: 19.4.5.8.2
Parent bin: Protein homeostasis > proteolysis > metallopeptidase activities > FtsH endopeptidase activities
Child terms with annotated genes: Protein homeostasis > proteolysis > metallopeptidase activities > FtsH endopeptidase activities > FtsH plastidial protease complexes > component FtsH1/2/5/6/8 (5); Protein homeostasis > proteolysis > metallopeptidase activities > FtsH endopeptidase activities > FtsH plastidial protease complexes > component FtsH7/9 (2)
